Organism: Colletotrichum orbiculare MAFF 240422. Proteins placed by automatic annotation (unreviewed entries).

Sub-pathway: (S)-allantoin from urate
Step 1 of 3: factor independent urate hydroxylase (EC 1.7.3.3). Genes: uaZ (Cob_v008248, N4VGW4)
  urate + O2 + H2O = 5-hydroxyisourate + H2O2 [RHEA:21368]

Pathway: urate degradation (purine metabolism) in Colletotrichum orbiculare MAFF 240422.
